Ethylbenzene degradation in Brucella suis biovar 1 (strain 1330)
Subsystem of Path2Models BMID000000140790, a genome-scale metabolic model of Brucella suis biovar 1 (strain 1330). It holds 2 reactions and 2 genes.
The model assigns no subsystems; reactions are grouped by the KEGG pathway of their KEGG reaction, so a group may be only a fragment of its pathway. Arrows are two-way because the pipeline did not curate directions.

1. R05506 (MNXR59866_i), EC 2.3.1.-, 2.3.1.16
   CoA + 3-oxo-3-phenylpropionyl-CoA <=> acetyl-CoA(4-) + benzoyl-CoA  (intracellular)
   Genes: pcaF [BRA0636]

2. R05440 (MNXR16109_i), EC 1.14.12.-
   H(+) + NADH(2-) + ethylbenzene + dioxygen <=> cis-1,2-dihydro-3-ethylcatechol + NAD(+)  (intracellular)
   Genes: BR_RS13445 [BRA0729]

Genes: pcaF, BR_RS13445